Organism: Corynebacterium auriscanis. Proteins placed by automatic annotation (unreviewed entries).

Sub-pathway: dimethylallyl diphosphate from (2E)-4-hydroxy-3-methylbutenyl diphosphate
Step 1 of 1: 4-hydroxy-3-methylbut-2-enyl diphosphate reductase (EC 1.17.7.4). Genes: ispH (MA47_10765, A0A0A2DMC2)
  dimethylallyl diphosphate + 2 oxidized [2Fe-2S]-[ferredoxin] + H2O = (2E)-4-hydroxy-3-methylbut-2-enyl diphosphate + 2 reduced [2Fe-2S]-[ferredoxin] + 2 H(+) [RHEA:24825]
  isopentenyl diphosphate + 2 oxidized [2Fe-2S]-[ferredoxin] + H2O = (2E)-4-hydroxy-3-methylbut-2-enyl diphosphate + 2 reduced [2Fe-2S]-[ferredoxin] + 2 H(+) [RHEA:24488]

Pathway: dimethylallyl diphosphate biosynthesis (isoprenoid biosynthesis) in Corynebacterium auriscanis.
